L-lysine biosynthesis via AAA pathway in Maudiozyma saulgeensis

Class: Amino-acid biosynthesis. Proteins placed by automatic annotation (unreviewed entries).

Sub-pathway: L-alpha-aminoadipate from 2-oxoglutarate
Step 1 of 5: homocitrate synthase (EC 2.3.3.14). Genes: KASA_0Q07612G (A0A1X7QXX7), KASA_0O05137G (A0A1X7R2N8)
  acetyl-CoA + 2-oxoglutarate + H2O = (2R)-homocitrate + CoA + H(+) [RHEA:12929]
Step 3 of 5: homoaconitate hydratase (EC 4.2.1.36). Genes: KASA_0M03443G (A0A1X7R5P8)
  (2R,3S)-homoisocitrate = cis-homoaconitate + H2O [RHEA:15485]

Sub-pathway: L-lysine from L-alpha-aminoadipate (fungal route)
Step 1 of 3: L-aminoadipate-semialdehyde dehydrogenase (EC 1.2.1.31); L-2-aminoadipate reductase (EC 1.2.1.95). Genes: KASA_0Q04136G (A0A1X7QX71)
  (S)-2-amino-6-oxohexanoate + NAD(+) + H2O = L-2-aminoadipate + NADH + 2 H(+) [RHEA:12308]
  (S)-2-amino-6-oxohexanoate + AMP + diphosphate + NADP(+) = L-2-aminoadipate + NADPH + ATP + H(+) [RHEA:46936]
  (S)-2-amino-6-oxohexanoate + NADP(+) + H2O = L-2-aminoadipate + NADPH + 2 H(+) [RHEA:12304]
Step 3 of 3: saccharopine dehydrogenase (NAD(+), L-lysine-forming) (EC 1.5.1.7). Genes: KASA_0G02244G (A0A1X7RAB8)
  L-saccharopine + NAD(+) + H2O = L-lysine + 2-oxoglutarate + NADH + H(+) [RHEA:12440]
